Organism: Bradyrhizobium macuxiense. Proteins placed by automatic annotation (unreviewed entries).

Sub-pathway: 2-oxobutanoate from L-threonine
Step 1 of 1: threonine ammonia-lyase (EC 4.3.1.19). Genes: ilvA (FBZ93_11780, A0A560L0P3)
  L-threonine = 2-oxobutanoate + NH4(+) [RHEA:22108]

Sub-pathway: 2-oxobutanoate from pyruvate
Step 1 of 3: (R)-citramalate synthase (EC 2.3.3.21). Genes: AS156_13615 (A0A109JLA2), FBZ93_101743 (A0A560MJA6)
  pyruvate + acetyl-CoA + H2O = (3R)-citramalate + CoA + H(+) [RHEA:19045]

Sub-pathway: L-isoleucine from 2-oxobutanoate
Step 1 of 4: acetolactate synthase (EC 2.2.1.6). Genes: AS156_26910 (A0A109K568), AS156_26920 (A0A109K5F8), FBZ93_11272 (A0A560L9I8), FBZ93_11274 (A0A560L9P8)
  2 pyruvate + H(+) = (2S)-2-acetolactate + CO2 [RHEA:25249]
Step 2 of 4: ketol-acid reductoisomerase (NADP(+)) (EC 1.1.1.86); ketol-acid reductoisomerase [NAD(P)(+)] (EC 1.1.1.383). Genes: ilvC (AS156_26940, A0A125QAN6), ilvC (FBZ93_11268, A0A560L8V7)
  (2R)-2,3-dihydroxy-3-methylbutanoate + NADP(+) = (2S)-2-acetolactate + NADPH + H(+) [RHEA:22068]
  (2R,3R)-2,3-dihydroxy-3-methylpentanoate + NADP(+) = (S)-2-ethyl-2-hydroxy-3-oxobutanoate + NADPH + H(+) [RHEA:13493]
Step 3 of 4: dihydroxy-acid dehydratase (EC 4.2.1.9). Genes: ilvD (AS156_39345, A0A109JYC5), ilvD (FBZ93_101132, A0A560MHS4)
  (2R)-2,3-dihydroxy-3-methylbutanoate = 3-methyl-2-oxobutanoate + H2O [RHEA:24809]
  (2R,3R)-2,3-dihydroxy-3-methylpentanoate = (S)-3-methyl-2-oxopentanoate + H2O [RHEA:27694]
Step 3 of 4: dihydroxy-acid dehydratase (EC 4.2.1.9). Genes: ilvD (AS156_33965, A0A109K0T4), ilvD (FBZ93_10240, A0A560MDQ3)
  (2R,3R)-2,3-dihydroxy-3-methylpentanoate = (S)-3-methyl-2-oxopentanoate + H2O [RHEA:27694]
  (2R)-2,3-dihydroxy-3-methylbutanoate = 3-methyl-2-oxobutanoate + H2O [RHEA:24809]
Step 4 of 4: branched-chain-amino-acid transaminase (EC 2.6.1.42). Genes: FBZ93_105347 (A0A560LZ85)
  L-leucine + 2-oxoglutarate = 4-methyl-2-oxopentanoate + L-glutamate [RHEA:18321]
  L-valine + 2-oxoglutarate = 3-methyl-2-oxobutanoate + L-glutamate [RHEA:24813]
  L-isoleucine + 2-oxoglutarate = (S)-3-methyl-2-oxopentanoate + L-glutamate [RHEA:24801]
Step 4 of 4: branched-chain-amino-acid transaminase (EC 2.6.1.42). Genes: AS156_32465 (A0A109K1D2)
  L-isoleucine + 2-oxoglutarate = (S)-3-methyl-2-oxopentanoate + L-glutamate [RHEA:24801]
  L-valine + 2-oxoglutarate = 3-methyl-2-oxobutanoate + L-glutamate [RHEA:24813]
  L-leucine + 2-oxoglutarate = 4-methyl-2-oxopentanoate + L-glutamate [RHEA:18321]

Pathway: L-isoleucine biosynthesis (amino-acid biosynthesis) in Bradyrhizobium macuxiense.
